EMBL GEMs Afipia clevelandensis ATCC 49720: Pentose phosphate pathway
Organism: Afipia clevelandensis ATCC 49720
8 reactions and 7 genes.
The model file names no subsystems; reactions are grouped by the subsystem or pathway that their identifiers have in BiGG, VMH, KEGG or MetaCyc, so a group may be only a fragment of its pathway.

- 2-Dehydro-3-deoxy-D-gluconate 6-phosphate → Glyceraldehyde 3-phosphate + Pyruvate in the cytosol. 2-dehydro-3-deoxy-phosphogluconate aldolase (EC 4.1.2.55), encoded by WP_040301736.1.
- Glyceraldehyde 3-phosphate + Sedoheptulose 7-phosphate ⇌ D-Erythrose 4-phosphate + D-Fructose 6-phosphate in the cytosol. Transaldolase (EC 2.2.1.2), encoded by WP_002710952.1.
- Sedoheptulose 1,7-bisphosphate ⇌ Dihydroxyacetone phosphate + D-Erythrose 4-phosphate in the cytosol. Sedoheptulose 1,7-bisphosphate D-glyceraldehyde-3-phosphate-lyase (EC 4.1.2.13), encoded by WP_002713484.1.
- D-Erythrose 4-phosphate + D-Xylulose 5-phosphate ⇌ D-Fructose 6-phosphate + Glyceraldehyde 3-phosphate in the cytosol. Transketolase (EC 2.2.1.1), encoded by WP_002713481.1.
- Alpha-D-Ribose 5-phosphate + D-Xylulose 5-phosphate ⇌ Glyceraldehyde 3-phosphate + Sedoheptulose 7-phosphate in the cytosol. Transketolase (EC 2.2.1.1), encoded by WP_002713481.1.
- ATP + Sedoheptulose 7-phosphate → ADP + H+ + Sedoheptulose 1,7-bisphosphate in the cytosol. Phosphofructokinase (s7p) (EC 2.7.1.11), encoded by WP_002713188.1.
- Alpha-D-Ribose 5-phosphate ⇌ D-Ribulose 5-phosphate in the cytosol. Ribose-5-phosphate isomerase (EC 5.3.1.6), encoded by WP_002711266.1.
- D-Ribulose 5-phosphate ⇌ D-Xylulose 5-phosphate in the cytosol. Ribulose 5-phosphate 3-epimerase (EC 5.1.3.1), encoded by WP_002712455.1.

Genes: WP_040301736.1, WP_002713484.1, WP_002713188.1, WP_002712455.1, WP_002711266.1, WP_002710952.1, WP_002713481.1